rosmarinic acid biosynthesis I

Organism: Spirodela polyrhiza
Source: SpirodelaCyc enzyme list, placed on PMN pathways by enzyme name (computationally predicted pathway/genome database)

Reaction steps:
1. L-phenylalanine => trans-cinnamate + ammonium (EC 4.3.1.25, 4.3.1.24; PHENYLALANINE-AMMONIA-LYASE-RXN)
   enzyme: phenylalanine ammonia-lyase, encoded by SPIPO1G0003500, SPIPO11G0025500, SPIPO15G0044700
2. H+ + trans-cinnamate + dioxygen + NADPH => H2O + NADP+ + 4-coumarate (EC 1.14.13.11; TRANS-CINNAMATE-4-MONOOXYGENASE-RXN)
   enzyme: cinnamate 4-hydroxylase, encoded by SPIPO29G0013100, SPIPO29G0013200, SPIPO12G0063200, SPIPO6G0058400
3. 4-coumarate + coenzyme A + ATP => (E)-4-coumaroyl-CoA + AMP + diphosphate (EC 6.2.1.12; 4-COUMARATE--COA-LIGASE-RXN)
   enzyme: 4-coumarate--CoA ligase, encoded by SPIPO12G0053800, SPIPO5G0006100, SPIPO5G0067700, SPIPO10G0010700, SPIPO1G0050800
4. (R+)-3-(4-hydroxyphenyl)lactate + (E)-4-coumaroyl-CoA => 4-coumaroyl-4'-hydroxyphenyllactate + coenzyme A (EC 2.3.1.-; RXN-7626)
   no enzyme is linked to this step in the database
5. 4-coumaroyl-4'-hydroxyphenyllactate + a reduced [NADPH-hemoprotein reductase] + dioxygen => 4-coumaroyl-3',4'-dihydroxyphenyllactate + an oxidized [NADPH-hemoprotein reductase] + H2O (EC 1.14.14.-; RXN-7630)
   no enzyme is linked to this step in the database
6. 4-coumaroyl-3',4'-dihydroxyphenyllactate + a reduced [NADPH-hemoprotein reductase] + dioxygen => rosmarinate + an oxidized [NADPH-hemoprotein reductase] + H2O (EC 1.14.14.-; RXN-7631)
   no enzyme is linked to this step in the database
7. 4-coumaroyl-4'-hydroxyphenyllactate + a reduced [NADPH-hemoprotein reductase] + dioxygen => caffeoyl-4'-hydroxyphenyllactate + an oxidized [NADPH-hemoprotein reductase] + H2O (EC 1.14.14.-; RXN-7628)
   no enzyme is linked to this step in the database
   follows step 4
8. caffeoyl-4'-hydroxyphenyllactate + a reduced [NADPH-hemoprotein reductase] + dioxygen => rosmarinate + an oxidized [NADPH-hemoprotein reductase] + H2O (EC 1.14.14.-; RXN-7629)
   no enzyme is linked to this step in the database
9. L-tyrosine + 2-oxoglutarate <=> 3-(4-hydroxyphenyl)pyruvate + L-glutamate (EC 2.6.1.1, 2.6.1.57, 2.6.1.5, 2.6.1.27; TYROSINE-AMINOTRANSFERASE-RXN)
   enzyme: tyrosine aminotransferase, encoded by SPIPO18G0015300, SPIPO21G0009700, SPIPO3G0044600
10. 3-(4-hydroxyphenyl)pyruvate + NAD(P)H + H+ => (R+)-3-(4-hydroxyphenyl)lactate + NAD(P)+ (EC 1.1.1.237; 1.1.1.222-RXN)
   enzyme: (R+)-3-(4-hydroxyphenyl)lactate:NADP+ oxidoreductase, encoded by SPIPO26G0004100, SPIPO26G0004200

Genes (17): SPIPO1G0003500, SPIPO11G0025500, SPIPO15G0044700, SPIPO29G0013100, SPIPO29G0013200, SPIPO12G0063200, SPIPO6G0058400, SPIPO12G0053800, SPIPO5G0006100, SPIPO5G0067700, SPIPO10G0010700, SPIPO1G0050800, SPIPO18G0015300, SPIPO21G0009700, SPIPO3G0044600, SPIPO26G0004100, SPIPO26G0004200

Identifier: PWY-5048
Pathway class: Rosmarinate Biosynthesis
Part of: superpathway of rosmarinic acid biosynthesis
Linked pathways: L-tyrosine -> rosmarinic acid biosynthesis II -> L-tyrosine biosynthesis II
Expected taxonomic range: Tracheophyta
Expected taxonomic range: Tracheophyta
References: PMID 12482446, 12721853, 16133208, 11943155, 5484678, 15284489

Summary (from the reference record of this pathway):
General background: Rosmarinic acid (RA) is an ester of caffeic acid and 3,4-dihydrophenyllactic acid and is widely spread in species of the Lamiaceae and Boraginaceae [PMID 12482446] but also occurs in lower plants such as ferns and hornworts [PMID 12721853]. Beside rosmarinic acid its 3'-O-β-glucoside (rosmarinic acid 3'-O-β-glucoside) has been identified in the hornwort Anthoceros agrestis [PMID 16133208] accumulating up to 1% of the cell dry weight. Other rosmarinic acid derivatives of biological importance are lithospermic acid, a conjugate of rosmarinic acid and caffeic acid, and lithospermic acid B a dimer of rosmarinic acid [PMID 12482446]. The biosynthesis of rosmarinic acid has been extensively studied for two reasons. Rosmarinic acid has been shown to be a useful compound with regard to medicine virtue and as food additive. In addition, RA is considered as a preformed, constitutively accumulated compound involved in the defense against microbes. The other reason was the challenge to unravel the interesting biosynthesis consisting of two parallel biosynthetic pathways that have to be regulated in a coordinated manner [PMID 11943155]. About the pathway: The first report about the biosynthetic route of rosmarinic acid was published in 1970 [PMID 5484678] demonstrating the involvement of two aromatic amino acids, L-tyrosine and L-phenylalanine in the biogenesis of rosmarinate. Since then the entire pathway has been elucidated, mostly in Coleus blumei (syn. Solenostemon scutellarioides - Lamiaceae family) including most of the involved enzymatic steps. Coumaroyl-CoA is one of the essential components being used for the assembly of rosmarinic acid. It is derived from L-phenylalanine in three well characterized enzymatic steps in plants catalyzed by L-phenylalanine-ammonia-lyase (PAL), cinnamic acid 4-hydroxylase (C4H) and 4-coumaric acid-CoA ligase (4CL) (compare phenylpropanoid biosynthesis, initial reactions). Some of those enzymes have been purified from lower plants like hornworts as well [PMID 12721853] indicating that the general biosynthetic route of rosmarinic acid seems to be identical in higher and lower plants. The other metabolic branch contributing to the biosynthesis of RA originates from L-tyrosine resulting in the formation of 4-hydroxyphenyllactate (4HPL). The two moieties of the parallel pathways are connected by rosmarinic acid synthase (RAS) catalyzing a transesterification reaction. The RAS accepted caffeoyl-CoA and 3,4-dihydroxyphenyllactic acid (DHPL) resulting in the formation of rosmarinic acid. It should be noted that only the R(+)-stereoisomer of 3,4-dihydroxyphenyllactic acid is accepted by the RAS. On the other side 4-coumaroyl-CoA and either DHPL or its monohydroxylated isomer, 4-hydroxyphenyllactic acid (pHPL) was converted to their corresponding coumaroyl-hydroxyphenyllactates. The enzymatic capability of RAS and the precedent enzyme hydroxypuruvate reductase [PMID 15284489] to accept different substrates (mono- or dihydroxylated forms of phenyllactates/phenylacetates) prompted the proposition for a potential second biosynthetic route for RA (rosmarinic acid biosynthesis II). The last steps in this pathway are catalyzed by two cytochrome P450 dependent monooxygenases introducing hydroxyl groups to the 3- and 3'-position of 4-coumaroyl-4'-hydroxyphenyllactate [PMID 11943155]. Whereas the 3-hydroxylation of this hydroxycinnamic acid ester has been established the 3'-hydroxylation has yet to be fully characterized.
